Cell cycle organisation > organellar DNA replication > single-stranded DNA (ssDNA) maintenance > ssDNA-binding protein (OSB)
Beta vulgaris, MapMan bin assignment (PLAZA 5.0)

Identifier: 13.5.5.2
Parent bin: Cell cycle organisation > organellar DNA replication > single-stranded DNA (ssDNA) maintenance

Genes assigned to this bin (3):
- EL10Ac1g01814
- EL10Ac5g10472
- EL10Ac8g18326
